A KEGG organism pathway
Organism: Myotis daubentonii (Daubenton's bat) (Eukaryotes > Animals > Mammals > Chiroptera)
Derived from the reference map by orthology, which does not show that the pathway is active here.

[Reaction sequence 1]
1. Acetyl-CoA <=> Acetoacetyl-CoA. 2 Acetyl-CoA <=> CoA + Acetoacetyl-CoA (R00238, EC 2.3.1.9). Catalysed by acetyl-CoA C-acetyltransferase: ACAT2 (132236727), ACAT1 (132240591).
2. Acetoacetyl-CoA + Acetyl-CoA => (S)-3-Hydroxy-3-methylglutaryl-CoA. (S)-3-Hydroxy-3-methylglutaryl-CoA + CoA <=> Acetyl-CoA + H2O + Acetoacetyl-CoA (R01978, EC 2.3.3.10). Catalysed by hydroxymethylglutaryl-CoA synthase: HMGCS2 (132221036), HMGCS1 (132233706).
3. (S)-3-Hydroxy-3-methylglutaryl-CoA => (R)-Mevalonate. (R)-Mevalonate + CoA + 2 NADP+ <=> (S)-3-Hydroxy-3-methylglutaryl-CoA + 2 NADPH + 2 H+ (R02082, EC 1.1.1.34). Catalysed by hydroxymethylglutaryl-CoA reductase (NADPH): HMGCR (132233518).
4. (R)-Mevalonate => (R)-5-Phosphomevalonate. ATP + (R)-Mevalonate <=> ADP + (R)-5-Phosphomevalonate (R02245, EC 2.7.1.36). Catalysed by mevalonate kinase: MVK (132222007).
5. (R)-5-Phosphomevalonate => (R)-5-Diphosphomevalonate. ATP + (R)-5-Phosphomevalonate <=> ADP + (R)-5-Diphosphomevalonate (R03245, EC 2.7.4.2). Catalysed by phosphomevalonate kinase: PMVK (132221217).
6. (R)-5-Diphosphomevalonate => Isopentenyl diphosphate. ATP + (R)-5-Diphosphomevalonate <=> ADP + Orthophosphate + Isopentenyl diphosphate + CO2 (R01121, EC 4.1.1.33). Catalysed by diphosphomevalonate decarboxylase: MVD (132217087).
7. Isopentenyl diphosphate <=> Dimethylallyl diphosphate (R01123, EC 5.3.3.2). Catalysed by isopentenyl-diphosphate Delta-isomerase: 132215201.

[Reaction sequence 2]
1. Dimethylallyl diphosphate + Isopentenyl diphosphate => Geranyl diphosphate. Dimethylallyl diphosphate + Isopentenyl diphosphate <=> Diphosphate + Geranyl diphosphate (R01658, EC 2.5.1.1). Catalysed by farnesyl diphosphate synthase: FDPS (132221169); geranylgeranyl diphosphate synthase, type III: GGPS1 (132222508).
2. Geranyl diphosphate + Isopentenyl diphosphate => trans,trans-Farnesyl diphosphate. Geranyl diphosphate + Isopentenyl diphosphate <=> Diphosphate + trans,trans-Farnesyl diphosphate (R02003, EC 2.5.1.10). Catalysed by farnesyl diphosphate synthase: FDPS; geranylgeranyl diphosphate synthase, type III: GGPS1.
3. trans,trans-Farnesyl diphosphate + Isopentenyl diphosphate => Geranylgeranyl diphosphate. trans,trans-Farnesyl diphosphate + Isopentenyl diphosphate <=> Diphosphate + Geranylgeranyl diphosphate (R02061, EC 2.5.1.29). Catalysed by geranylgeranyl diphosphate synthase, type III: GGPS1.

[Further reactions]
trans,trans-Farnesyl diphosphate => ditrans,polycis-Polyprenyl diphosphate. trans,trans-Farnesyl diphosphate + n Isopentenyl diphosphate <=> ditrans,polycis-Polyprenyl diphosphate + n Diphosphate (R05556, EC 2.5.1.87). Catalysed by ditrans,polycis-polyprenyl diphosphate synthase: DHDDS (132231485); dehydrodolichyl diphosphate syntase complex subunit NUS1: NUS1 (132236833).
trans,trans-Farnesyl diphosphate => all-trans-Decaprenyl diphosphate. trans,trans-Farnesyl diphosphate + 7 Isopentenyl diphosphate <=> all-trans-Decaprenyl diphosphate + 7 Diphosphate (R09249, EC 2.5.1.91). Catalysed by decaprenyl-diphosphate synthase subunit 1: PDSS1 (132214306); decaprenyl-diphosphate synthase subunit 2: PDSS2 (132237025).
trans,trans-Farnesyl diphosphate => S-Farnesyl protein. trans,trans-Farnesyl diphosphate + Protein-cysteine <=> S-Farnesyl protein + Diphosphate (R09844, EC 2.5.1.58). Catalysed by protein farnesyltransferase subunit beta: FNTB (132233211); protein farnesyltransferase/geranylgeranyltransferase type-1 subunit alpha: FNTA (132228588).
S-Farnesyl protein => Protein C-terminal S-farnesyl-L-cysteine. S-Farnesyl protein + H2O <=> Protein C-terminal S-farnesyl-L-cysteine + Peptide (R09845, EC 3.4.24.84). Catalysed by STE24 endopeptidase: ZMPSTE24 (132231254); intramembrane prenyl-peptidase: RCE1 (132241360).
Protein C-terminal S-farnesyl-L-cysteine => Protein C-terminal S-farnesyl-L-cysteine methyl ester. S-Adenosyl-L-methionine + Protein C-terminal S-farnesyl-L-cysteine <=> S-Adenosyl-L-homocysteine + Protein C-terminal S-farnesyl-L-cysteine methyl ester (R04496, EC 2.1.1.100). Catalysed by protein-S-isoprenylcysteine O-methyltransferase: ICMT (132231747).
Farnesylcysteine => 2-trans,6-trans-Farnesal. Farnesylcysteine + Oxygen + H2O <=> 2-trans,6-trans-Farnesal + L-Cysteine + Hydrogen peroxide (R09562, EC 1.8.3.5, 1.8.3.6). Catalysed by prenylcysteine oxidase / farnesylcysteine lyase: PCYOX1 (132213241).

The pathway described above: Terpenoid backbone biosynthesis - Myotis daubentonii (Daubenton's bat)
KEGG pathway mdt00900
Class: Metabolism > Metabolism of terpenoids and polyketides

[Modules complete in this genome]
C10-C20 isoprenoid biosynthesis, non-plant eukaryotes (M00367)
C5 isoprenoid biosynthesis, mevalonate pathway (M00095)
